# Oxidative phosphorylation - Pseudodesulfovibrio mercurii
KEGG pathway ddn00190
Organism: Pseudodesulfovibrio mercurii (Prokaryotes > Bacteria > Thermodesulfobacteriota > Pseudodesulfovibrio)
Genes are placed on KEGG's reference pathway by orthology. The organism may not use every step.
Only part of this genome's gene assignments is listed here.
Class: Metabolism > Energy metabolism

Reactions
Succinate + Quinone => Fumarate + Hydroquinone. Quinone + Succinate <=> Hydroquinone + Fumarate (R02164, EC 1.3.5.1). Catalysed by succinate dehydrogenase flavoprotein subunit: DND132_0817, DND132_2880; succinate dehydrogenase iron-sulfur subunit: DND132_0816, DND132_2879; succinate dehydrogenase subunit C: DND132_0818, DND132_2881.
Ubiquinone + NADH + H+ => Ubiquinol + NAD+. Ubiquinone + NADH + H+ + 4 H+ <=> Ubiquinol + NAD+ + 4 H+ (R11945, EC 7.1.1.2). Catalysed by NADH-quinone oxidoreductase subunit A: DND132_0846; NADH-quinone oxidoreductase subunit B: DND132_0845; NADH-quinone oxidoreductase subunit C: DND132_0844; NADH-quinone oxidoreductase subunit D: DND132_0843; NADH-quinone oxidoreductase subunit H: DND132_0842; NADH-quinone oxidoreductase subunit I: DND132_0841; NADH-quinone oxidoreductase subunit J: DND132_0840; NADH-quinone oxidoreductase subunit K: DND132_0839; NADH-quinone oxidoreductase subunit M: DND132_0835; NADH-quinone oxidoreductase subunit N: DND132_0834.

Other genes on the map
DND132_2629: cytochrome bd ubiquinol oxidase subunit I [K00425; EC 7.1.1.7]
DND132_2628: cytochrome d ubiquinol oxidase, subunit II [K00426; EC 7.1.1.7]
DND132_1528: plasma-membrane proton-efflux P-type ATPase [K01535; EC 7.1.2.1]
DND132_2569: ATP synthase F1, alpha subunit [K02111; EC 7.1.2.2, 7.2.2.1]
DND132_2567: ATP synthase F1, beta subunit [K02112; EC 7.1.2.2, 7.2.2.1]
DND132_2568: ATP synthase F1, gamma subunit [K02115]
DND132_3045: UbiA prenyltransferase [K02257; EC 2.5.1.141]
DND132_3041: cytochrome c oxidase, subunit I [K02274; EC 7.1.1.9]
DND132_3044: cytochrome c oxidase, subunit II [K02275; EC 7.1.1.9]
DND132_3042: cytochrome c oxidase subunit III [K02276; EC 7.1.1.9]
DND132_3043: caa(3)-type oxidase, subunit IV [K02277; EC 7.1.1.9]
DND132_0534: Inorganic diphosphatase [K15986; EC 3.6.1.1]

Modules complete in this genome
Cytochrome c oxidase, prokaryotes (M00155)
F-type ATPase, prokaryotes and chloroplasts (M00157)
